Lactobacillus nantensis DSM 16982 (Tjmoutinho/Lactobacillus): Reactions with no subsystem (part 1 of 2)
Organism: Companilactobacillus nantensis
262 reactions and 213 genes.

- H2O + N-Acyl-L-aspartate ⇌ L-Aspartate + Carboxylic acid in the cytosol. N-Acyl-L-aspartate amidohydrolase (EC 3.5.1.15), encoded by 1423774_._3_._peg_._561.
- H2O + gly-asp-L ⇌ Glycine + L-Aspartate in the cytosol. aminopeptidase (EC 3.4.13.18), encoded by (1423774_._3_._peg_._314 or 1423774_._3_._peg_._989) or 1423774_._3_._peg_._909.
- H2O + Gly-Phe ⇌ Glycine + L-Phenylalanine in the cytosol. Gly-Phe aminopeptidase (EC 3.4.11.2), encoded by (1423774_._3_._peg_._314 or 1423774_._3_._peg_._989) or 1423774_._3_._peg_._909.
- H2O + L-alanylglycine ⇌ Glycine + L-Alanine in the cytosol. aminopeptidase (EC 3.4.13.18), encoded by (1423774_._3_._peg_._314 or 1423774_._3_._peg_._989) or 1423774_._3_._peg_._909.
- H2O + Gly-Tyr ⇌ Glycine + L-Tyrosine in the cytosol. Gly-Try aminopeptidase (EC 3.4.11.2), encoded by (1423774_._3_._peg_._314 or 1423774_._3_._peg_._989) or 1423774_._3_._peg_._909.
- H2O + Gly-Gln ⇌ Glycine + L-Glutamine in the cytosol. aminopeptidase (EC 3.4.13.18), encoded by (1423774_._3_._peg_._314 or 1423774_._3_._peg_._989) or 1423774_._3_._peg_._909.
- H2O + Gly-Cys ⇌ Glycine + L-Cysteine in the cytosol. Gly-Cys aminopeptidase (EC 3.4.11.2), encoded by (1423774_._3_._peg_._314 or 1423774_._3_._peg_._989) or 1423774_._3_._peg_._909.
- H2O + gly-glu-L ⇌ L-Glutamate + Glycine in the cytosol. methionyl aminopeptidase, encoded by (1423774_._3_._peg_._314 or 1423774_._3_._peg_._989) or 1423774_._3_._peg_._909.
- ATP + L-Glutamate + 10-Formyltetrahydrofolate → ADP + Phosphate + H+ + 10-Formyl-THF-L-glutamate in the cytosol. 10-Formyltetrahydrofolate:L-glutamate ligase (ADP-forming) (EC 6.3.2.12, 6.3.2.17), encoded by 1423774_._3_._peg_._1906 and 1423774_._3_._peg_._1906.
- H2O + ala-L-glu-L ⇌ L-Glutamate + L-Alanine in the cytosol. methionyl aminopeptidase, encoded by (1423774_._3_._peg_._314 or 1423774_._3_._peg_._989) or 1423774_._3_._peg_._909.
- 2-Oxoglutarate + 4-Hydroxy-L-glutamate ⇌ L-Glutamate + 4-Hydroxy-2-oxoglutarate in the cytosol. 4-Hydroxy-L-glutamate:2-oxoglutarate aminotransferase (EC 2.6.1.23), encoded by 1423774_._3_._peg_._1211 or 1423774_._3_._peg_._1508 or 1423774_._3_._peg_._1886 or 1423774_._3_._peg_._2045 or 1423774_._3_._peg_._2363 or 1423774_._3_._peg_._2814.
- ATP + L-Glutamate + H+ ⇌ ADP + L-Glutamyl 1-phosphate in the cytosol. ATP:L-glutamate 1-phosphotransferase (EC 2.7.2.13), encoded by 1423774_._3_._peg_._1481.
- 41.2914 ATP + 0.00793966 NAD + 0.00793966 NADP + 0.00793966 CoA + 0.00793966 FAD + 0.00793966 Pyridoxal phosphate + 0.00793966 S-Adenosyl-L-methionine + 0.261005 L-Glutamate + 0.00793966 Heme + 0.00793966 Mn2+ + 0.409331 Glycine + 0.00793966 Zn2+ + 0.267561 L-Alanine + 0.0424026 GTP + 0.323695 L-Lysine + 0.148326 L-Aspartate + 0.00793966 GSH + 0.00793966 Sulfate + 0.193398 L-Arginine + 0.0261242 CTP + 0.261005 L-Glutamine + 0.216753 L-Serine + 0.00793966 TPP + 0.00793966 Cu2+ + 0.113498 L-Methionine + 0.0282247 UTP + 0.00793966 Ca2+ + 0.0544956 L-Tryptophan + 0.176189 L-Phenylalanine + 41.257 H+ + 0.11104 L-Tyrosine + 0.056954 L-Cysteine + 0.00793966 Tetrahydrofolate + 0.00793966 Cl- + 0.34746 L-Leucine + 0.017153 dATP + 0.00793966 Putrescine + 0.0819482 L-Histidine + 0.161028 L-Proline + 0.148326 L-Asparagine + 0.00793966 Co2+ + 0.307716 L-Valine + 0.186842 L-Threonine + 0.00793966 Calomide + 0.00793966 10-Formyltetrahydrofolate + 0.00793966 K+ + 0.00793966 Riboflavin + 0.00972418 dGTP + 0.00793966 Mg + 0.00793966 Spermidine + 0.270429 L-Isoleucine + 0.00793966 5-Methyltetrahydrofolate + 0.00972418 dCTP + 0.017153 TTP + 0.00793966 Siroheme + 0.00180606 Bactoprenyl diphosphate + 0.00793966 Fe2+ + 0.00793966 fe3 + 0.00180606 tcam + 0.00793966 ACP + 0.00793966 2-Demethylmenaquinone 8 + 0.00793966 Menaquinone 8 + 0.00858713 phosphatidylethanolamine dioctadecanoyl + 0.00858713 Phosphatidylglycerol dioctadecanoyl + 0.00793966 Ubiquinone-8 + 0.00180606 Peptidoglycan polymer (n subunits) + 0.00180606 glycerol teichoic acid (n=45), linked, unsubstituted + 0.00180606 glycerol teichoic acid (n=45), linked, D-ala substituted + 0.00180606 glycerol teichoic acid (n=45), linked, glucose substituted + 0.00858713 Diisoheptadecanoylphosphatidylethanolamine + 0.00858713 Dianteisoheptadecanoylphosphatidylethanolamine + 0.00858713 Diisoheptadecanoylphosphatidylglycerol + 0.00858713 Dianteisoheptadecanoylphosphatidylglycerol + 0.00180606 Stearoyllipoteichoic acid (n=24), linked, unsubstituted + 0.00180606 Isoheptadecanoyllipoteichoic acid (n=24), linked, unsubstituted + 0.00180606 Anteisoheptadecanoyllipoteichoic acid (n=24), linked, unsubstituted + 0.00180606 Stearoyllipoteichoic acid (n=24), linked, glucose substituted + 0.00180606 Isoheptadecanoyllipoteichoic acid (n=24), linked, glucose substituted + 0.00180606 Anteisoheptadecanoyllipoteichoic acid (n=24), linked, glucose substituted + 0.00180606 Stearoyllipoteichoic acid (n=24), linked, N-acetyl-D-glucosamine + 0.00180606 Isoheptadecanoyllipoteichoic acid (n=24), linked, N-acetyl-D-glucosamine + 0.00180606 Anteisoheptadecanoyllipoteichoic acid (n=24), linked, N-acetyl-D-glucosamine + 0.00180606 Stearoyllipoteichoic acid (n=24), linked, D-alanine substituted + 0.00180606 Isoheptadecanoyllipoteichoic acid (n=24), linked, D-alanine substituted + 0.00180606 Anteisoheptadecanoyllipoteichoic acid (n=24), linked, D-alanine substituted + 0.00858713 Stearoylcardiolipin (B. subtilis) + 0.00858713 Isoheptadecanoylcardiolipin (B. subtilis) + 0.00858713 Anteisoheptadecanoylcardiolipin (B. subtilis) + Protein biosynthesis + DNA replication + RNA transcription → 45.354 H2O + 41.257 ADP + 41.2491 Phosphate + 0.184901 PPi + 0.00793966 Dimethylbenzimidazole + 0.00793966 Cobinamide + Biomass + 0.00793966 apo-ACP + 0.00722423 Peptidoglycan polymer (n-1 subunits) in the cytosol. GramPositiveBiomass auto biomass, no gene assigned.
- Undecaprenyl-diphospho-N-acetylmuramoyl--N-acetylglucosamine-L-ala-D-glu-meso-2-6-diaminopimeloyl-D-ala-D-ala + Peptidoglycan polymer (n-1 subunits) ⇌ Bactoprenyl diphosphate + Peptidoglycan polymer (n subunits) in the cytosol. Peptidoglycan subunit synthesis, encoded by 1423774_._3_._peg_._2136 or 1423774_._3_._peg_._2819 or 1423774_._3_._peg_._36 or 1423774_._3_._peg_._597.
- Prenol-45n teichoic acid + Peptidoglycan polymer (n-1 subunits) → H+ + Undecaprenylphosphate + glycerol teichoic acid (n=45), linked, unsubstituted in the cytosol. Teichoic acid (unsubstituted) export (EC 3.6.3.40), no gene assigned.
- Prenol-45n teichoic acid-glucose substituted + Peptidoglycan polymer (n-1 subunits) → H+ + Undecaprenylphosphate + glycerol teichoic acid (n=45), linked, glucose substituted in the cytosol. Teichoic acid (glucose substituted) export (EC 3.6.3.40), no gene assigned.
- Prenol-45n teichoic acid-alanine substituted + Peptidoglycan polymer (n-1 subunits) → H+ + Undecaprenylphosphate + glycerol teichoic acid (n=45), linked, D-ala substituted in the cytosol. Teichoic acid (D-alanine substituted) export (EC 3.6.3.40), no gene assigned.
- H2O + ala-L-Thr-L ⇌ L-Alanine + L-Threonine in the cytosol. methionyl aminopeptidase, encoded by (1423774_._3_._peg_._314 or 1423774_._3_._peg_._989) or 1423774_._3_._peg_._909.
- H2O + Ala-Gln ⇌ L-Alanine + L-Glutamine in the cytosol. aminopeptidase (EC 3.4.13.18), encoded by (1423774_._3_._peg_._314 or 1423774_._3_._peg_._989) or 1423774_._3_._peg_._909.
- H2O + ala-L-asp-L ⇌ L-Alanine + L-Aspartate in the cytosol. aminopeptidase (EC 3.4.13.18), encoded by (1423774_._3_._peg_._314 or 1423774_._3_._peg_._989) or 1423774_._3_._peg_._909.
- H2O + Ala-His ⇌ L-Alanine + L-Histidine in the cytosol. aminopeptidase (EC 3.4.13.18), encoded by (1423774_._3_._peg_._314 or 1423774_._3_._peg_._989) or 1423774_._3_._peg_._909.
- H2O + H+ + met-L-ala-L ⇌ L-Alanine + L-Methionine in the cytosol. methionyl aminopeptidase, encoded by (1423774_._3_._peg_._314 or 1423774_._3_._peg_._989) or 1423774_._3_._peg_._909.
- H2O + Gly-Met ⇌ Glycine + L-Methionine in the cytosol. aminopeptidase (EC 3.4.13.18), encoded by (1423774_._3_._peg_._314 or 1423774_._3_._peg_._989) or 1423774_._3_._peg_._909.
- H2O + Gly-Leu ⇌ Glycine + L-Leucine in the cytosol. Gly-Leu aminopeptidase (EC 3.4.11.2), encoded by (1423774_._3_._peg_._314 or 1423774_._3_._peg_._989) or 1423774_._3_._peg_._909.
- H2O + Glycodeoxycholate ⇌ Glycine + Deoxycholate in the cytosol. Glycodeoxycholate amidohydrolase (EC 3.5.1.24), encoded by 1423774_._3_._peg_._1195 or 1423774_._3_._peg_._1244 or 1423774_._3_._peg_._87.
- H2O + gly-asn-L ⇌ Glycine + L-Asparagine in the cytosol. methionyl aminopeptidase, encoded by (1423774_._3_._peg_._314 or 1423774_._3_._peg_._989) or 1423774_._3_._peg_._909.
- H2O + Taurodeoxycholate ⇌ Taurine + Deoxycholate in the cytosol. Taurodeoxycholate amidohydrolase (EC 3.5.1.24), encoded by 1423774_._3_._peg_._1195 or 1423774_._3_._peg_._1244 or 1423774_._3_._peg_._87.
- ATP + L-Tyrosine + L-Cysteine + 1-deoxy-D-xylulose5-phosphate → H2O + CO2 + PPi + AMP + L-Alanine + 2 H+ + 4-Methyl-5--2-phosphoethyl-thiazole + 4-Hydroxy-benzylalcohol in the cytosol. thiazole phosphate synthesis, encoded by 1423774_._3_._peg_._1558.
- H2O + Acyl-CoA ⇌ CoA + Carboxylic acid + 2 H+ in the cytosol. Acyl-CoA hydrolase (EC 3.1.2.18, 3.1.2.19, 3.1.2.20), encoded by 1423774_._3_._peg_._332.
- 24 UDP-glucose + Palmitoyllipoteichoic acid (n=24), linked, unsubstituted ⇌ 24 UDP + Palmitoyllipoteichoic acid (n=24), linked, glucose substituted in the cytosol. palmitoyl-lipoteichoic acid synthesis (n=24), linked, glucose substituted (EC 2.4.1.52), encoded by 1423774_._3_._peg_._1214.
- ATP + CoA + fa6 → PPi + AMP + fa6coa in the cytosol. FACOAL160(ISO) (EC 6.2.1.3), encoded by 1423774_._3_._peg_._1714 or 1423774_._3_._peg_._1721 or 1423774_._3_._peg_._278.
- → DNA replication in the cytosol. DNA replication, encoded by (1423774_._3_._peg_._1035 or 1423774_._3_._peg_._2773 or 1423774_._3_._peg_._370 or 1423774_._3_._peg_._585) and 1423774_._3_._peg_._1006 and 1423774_._3_._peg_._1015 and 1423774_._3_._peg_._1016 and 1423774_._3_._peg_._1075 and 1423774_._3_._peg_._1099 and 1423774_._3_._peg_._1108 and 1423774_._3_._peg_._1109 and 1423774_._3_._peg_._1191 and 1423774_._3_._peg_._1603 and 1423774_._3_._peg_._1774 and 1423774_._3_._peg_._2185 and 1423774_._3_._peg_._2207 and 1423774_._3_._peg_._577 and 1423774_._3_._peg_._578 and 1423774_._3_._peg_._581 and 1423774_._3_._peg_._582 and 1423774_._3_._peg_._631.
- ATP + Guanidinoethyl methyl phosphate ⇌ ADP + H+ + N'-Phosphoguanidinoethyl methyl phosphate in the cytosol. ATP:guanidinoethyyl-methyl-phosphate phosphotransferase (EC 2.7.3.7), encoded by 1423774_._3_._peg_._2613.
- ATP + H+ + ribose-5-phosphate ⇌ ADP + Ribose 1,5-bisphosphate in the cytosol. ATP:D-ribose-5-phosphate 1-phosphotransferase (EC 2.7.1.18), encoded by 1423774_._3_._peg_._1302.
- 24 UDP-glucose + Isopentadecanoyllipoteichoic acid (n=24), linked, unsubstituted ⇌ 24 UDP + Isopentadecanoyllipoteichoic acid (n=24), linked, glucose substituted in the cytosol. isopentadecanoyl-lipoteichoic acid synthesis (n=24), linked, glucose substituted (EC 2.4.1.52), encoded by 1423774_._3_._peg_._1214.
- CTP + 1,2-diisohexadecanoyl-sn-glycerol 3-phosphate ⇌ PPi + H+ + CDP-1,2-diisohexadecanoylglycerol in the cytosol. isohexadecanoyl-phosphatidate cytidylyltransferase (EC 2.7.7.41), encoded by 1423774_._3_._peg_._2255.
- Glycerol-3-phosphate + CDP-1,2-diisohexadecanoylglycerol ⇌ CMP + Diisohexadecanoylphosphatidylglycerophosphate in the cytosol. isohexadecanoyl-CDPdiacylglycerol:sn-glycerol-3-phosphate 3-phosphatidyltransferase (EC 2.7.8.5), encoded by 1423774_._3_._peg_._1412.
- CMP-N-acetylneuraminate + GT1a ⇌ CMP + H+ + GQ1 in the cytosol. rxn03463 (EC 2.4.99.8), encoded by 1423774_._3_._peg_._2179.
- Neu5Ac + GT1b ⇌ H2O + GQ1 in the cytosol. Acylneuraminyl hydrolase (EC 3.2.1.18), encoded by 1423774_._3_._peg_._104 or 1423774_._3_._peg_._2529.
- ATP + Nucleoside phosphate ⇌ ADP + NDP in the cytosol. ATP:nucleoside-phosphate phosphotransferase (EC 2.7.4.4), encoded by 1423774_._3_._peg_._2183 or 1423774_._3_._peg_._2701.
- 24 ATP + 24 D-Alanine + Myristoyllipoteichoic acid (n=24), linked, unsubstituted → 24 PPi + 24 AMP + 50 H+ + Myristoyllipoteichoic acid (n=24), linked, D-alanine substituted in the cytosol. myristoyl-lipoteichoic acid synthesis (n=24), unlinked, D-alanine substituted, encoded by 1423774_._3_._peg_._691.
- CTP + 1,2-ditetradec-7-enoyl-sn-glycerol 3-phosphate ⇌ PPi + H+ + CDP-1,2-ditetradec-7-enoylglycerol in the cytosol. CDP-diacylglycerol synthetase (n-C14:1) (EC 2.7.7.41), encoded by 1423774_._3_._peg_._2255.
- Glycerol-3-phosphate + CDP-1,2-ditetradec-7-enoylglycerol ⇌ CMP + Phosphatidylglycerophosphate ditetradec-7-enoyl in the cytosol. Phosphatidylglycerol synthase (n-C14:1) (EC 2.7.8.5), encoded by 1423774_._3_._peg_._1412.
- H2S2O3 + O-Acetyl-L-serine + trdrd → Acetate + H+ + Sulfite + L-Cysteine + trdox in the cytosol. O3-acetyl-L-serine:thiosulfate 2-amino-2-carboxyethyltransferase (reducing, L-cysteine-forming) (EC 2.5.1.47, 2.5.1.49), encoded by 1423774_._3_._peg_._1677.
- Citrate ⇌ Acetate + Oxaloacetate in the cytosol. citrate oxaloacetate-lyase (forming acetate from the pro-S carboxymethyl group of citrate) (EC 4.1.3.6), encoded by 1423774_._3_._peg_._1696 or 1423774_._3_._peg_._1697 or 1423774_._3_._peg_._1695.
- H2O + Glycerophosphoglycerol ⇌ H+ + Glycerol-3-phosphate + Glycerol in the cytosol. Glycerophosphodiester phosphodiesterase (Glycerophosphoglycerol) (EC 3.1.4.46), encoded by 1423774_._3_._peg_._2134 or 1423774_._3_._peg_._496.
- Glycerol-3-phosphate + CDP-1,2-diisopentadecanoylglycerol ⇌ CMP + Diisopentadecanoylphosphatidylglycerophosphate in the cytosol. isopentadecanoyl-CDPdiacylglycerol:sn-glycerol-3-phosphate 3-phosphatidyltransferase (EC 2.7.8.5), encoded by 1423774_._3_._peg_._1412.
- Glycerol-3-phosphate + CDP-1,2-dianteisopentadecanoylglycerol ⇌ CMP + Dianteisopentadecanoylphosphatidylglycerophosphate in the cytosol. anteisopentadecanoyl-CDPdiacylglycerol:sn-glycerol-3-phosphate 3-phosphatidyltransferase (EC 2.7.8.5), encoded by 1423774_._3_._peg_._1412.
- Glycerol-3-phosphate + CDP-1,2-dihexadecanoylglycerol ⇌ CMP + Phosphatidylglycerophosphate dihexadecanoyl in the cytosol. Phosphatidylglycerol synthase (n-C16:0) (EC 2.7.8.5), encoded by 1423774_._3_._peg_._1412.
- Glycerol-3-phosphate + CDP-1,2-dioctadec-11-enoylglycerol ⇌ CMP + Phosphatidylglycerophosphate dioctadec-11-enoyl in the cytosol. Phosphatidylglycerol synthase (n-C18:1) (EC 2.7.8.5), encoded by 1423774_._3_._peg_._1412.
- Glycerol-3-phosphate + Menaquinone 8 → Glycerone-phosphate + Menaquinol 8 in the cytosol. glycerol-3-phosphate dehydrogenase (menaquinone-8) (EC 1.1.99.5), encoded by 1423774_._3_._peg_._1119.
- Glycerol-3-phosphate + CDP-1,2-dioctadecanoylglycerol ⇌ CMP + Phosphatidylglycerophosphate dioctadecanoyl in the cytosol. Phosphatidylglycerol synthase (n-C18:0) (EC 2.7.8.5), encoded by 1423774_._3_._peg_._1412.
- Glycerol-3-phosphate + CDP-1,2-dianteisoheptadecanoylglycerol ⇌ CMP + Dianteisoheptadecanoylphosphatidylglycerophosphate in the cytosol. anteisoheptadecanoyl-CDPdiacylglycerol:sn-glycerol-3-phosphate 3-phosphatidyltransferase (EC 2.7.8.5), encoded by 1423774_._3_._peg_._1412.
- H2O + Dianteisoheptadecanoylphosphatidylglycerophosphate → Phosphate + H+ + Dianteisoheptadecanoylphosphatidylglycerol in the cytosol. anteisoheptadecanoyl-Phosphatidylglycerophosphate phosphohydrolase (EC 3.1.3.27), no gene assigned.
- 2 Dianteisoheptadecanoylphosphatidylglycerol → Glycerol + Anteisoheptadecanoylcardiolipin (B. subtilis) in the cytosol. anteisoheptadecanoyl-cardiolipin synthase, no gene assigned.
- Glycerol-3-phosphate + CDP-1,2-ditetradecanoylglycerol ⇌ CMP + Phosphatidylglycerophosphate ditetradecanoyl in the cytosol. Phosphatidylglycerol synthase (n-C14:0) (EC 2.7.8.5), encoded by 1423774_._3_._peg_._1412.
- Glycerol-3-phosphate + CDP-1,2-diisoheptadecanoylglycerol ⇌ CMP + Diisoheptadecanoylphosphatidylglycerophosphate in the cytosol. isoheptadecanoyl-CDPdiacylglycerol:sn-glycerol-3-phosphate 3-phosphatidyltransferase (EC 2.7.8.5), encoded by 1423774_._3_._peg_._1412.
- H2O + Diisoheptadecanoylphosphatidylglycerophosphate → Phosphate + H+ + Diisoheptadecanoylphosphatidylglycerol in the cytosol. isoheptadecanoyl-Phosphatidylglycerophosphate phosphohydrolase (EC 3.1.3.27), no gene assigned.
- 2 Diisoheptadecanoylphosphatidylglycerol → Glycerol + Isoheptadecanoylcardiolipin (B. subtilis) in the cytosol. isoheptadecanoyl-cardiolipin synthase, no gene assigned.
- Glycerol-3-phosphate + CDP-1,2-diisotetradecanoylglycerol ⇌ CMP + Diisotetradecanoylphosphatidylglycerophosphate in the cytosol. isotetradecanoyl-CDPdiacylglycerol:sn-glycerol-3-phosphate 3-phosphatidyltransferase (EC 2.7.8.5), encoded by 1423774_._3_._peg_._1412.
- Glycerol-3-phosphate + CDP-1,2-didodecanoylglycerol ⇌ CMP + Phosphatidylglycerophosphate didodecanoyl in the cytosol. Phosphatidylglycerol synthase (n-C12:0) (EC 2.7.8.5), encoded by 1423774_._3_._peg_._1412.
- Glycerol-3-phosphate + CDP-1,2-dihexadec-9-enoylglycerol ⇌ CMP + Phosphatidylglycerophosphate dihexadec-9-enoyl in the cytosol. Phosphatidylglycerol synthase (n-C16:1) (EC 2.7.8.5), encoded by 1423774_._3_._peg_._1412.
- Glycerol-3-phosphate + fa12coa → CoA + 1-anteisoheptadecanoyl-sn-glycerol 3-phosphate in the cytosol. anteisoheptadecanoyl-glycerol-3-phosphate O-acyltransferase (EC 2.3.1.15), no gene assigned.
- fa12coa + 1-anteisoheptadecanoyl-sn-glycerol 3-phosphate → CoA + H+ + 1,2-dianteisoheptadecanoyl-sn-glycerol 3-phosphate in the cytosol. anteisoheptadecanoyl-1-acylglycerol-3-phosphate O-acyltransferase (EC 2.3.1.51), no gene assigned.
- CTP + 1,2-dianteisoheptadecanoyl-sn-glycerol 3-phosphate ⇌ PPi + H+ + CDP-1,2-dianteisoheptadecanoylglycerol in the cytosol. anteisoheptadecanoyl-phosphatidate cytidylyltransferase (EC 2.7.7.41), encoded by 1423774_._3_._peg_._2255.
- L-Serine + CDP-1,2-dianteisoheptadecanoylglycerol → CMP + 2 H+ + Dianteisoheptadecanoylphosphatidylserine in the cytosol. anteisoheptadecanoyl-CDPdiacylglycerol-serine O-phosphatidyltransferase (EC 2.7.8.8), no gene assigned.
- 2 H+ + Dianteisoheptadecanoylphosphatidylserine → CO2 + Dianteisoheptadecanoylphosphatidylethanolamine in the cytosol. anteisoheptadecanoyl-phosphatidylserine decarboxylase (EC 4.1.1.65), no gene assigned.
- H2O + 1,2-dianteisoheptadecanoyl-sn-glycerol 3-phosphate → Phosphate + H+ + 1,2-Dianteisoheptadecanoyl-sn-glycerol in the cytosol. anteisoheptadecanoyl-phosphatidic acid phosphatase (EC 3.1.3.4), no gene assigned.
- UDP-glucose + 1,2-Dianteisoheptadecanoyl-sn-glycerol → UDP + Monoglucosyl-1,2 dianteisoheptadecanoylglycerol in the cytosol. anteisoheptadecanoyl-UDP-glucosyltransferase (monoglucosyl), no gene assigned.
- UDP-glucose + Monoglucosyl-1,2 dianteisoheptadecanoylglycerol → UDP + Diglucosyl-1,2 dianteisoheptadecanoylglycerol in the cytosol. anteisoheptadecanoyl-UDP-glucosyltransferase (diglucosyl), no gene assigned.
- 24 CDPglycerol + Diglucosyl-1,2 dianteisoheptadecanoylglycerol → 24 CMP + 24 H+ + Anteisoheptadecanoyllipoteichoic acid (n=24), linked, unsubstituted in the cytosol. anteisoheptadecanoyl-lipoteichoic acid synthesis (n=24), linked, unsubstituted (EC 2.7.8.12), no gene assigned.
- 24 UDP-glucose + Anteisoheptadecanoyllipoteichoic acid (n=24), linked, unsubstituted ⇌ 24 UDP + Anteisoheptadecanoyllipoteichoic acid (n=24), linked, glucose substituted in the cytosol. anteisoheptadecanoyl-lipoteichoic acid synthesis (n=24), linked, glucose substituted (EC 2.4.1.52), encoded by 1423774_._3_._peg_._1214.
- 24 ATP + 24 D-Alanine + Anteisoheptadecanoyllipoteichoic acid (n=24), linked, unsubstituted → 24 PPi + 24 AMP + 48 H+ + Anteisoheptadecanoyllipoteichoic acid (n=24), linked, D-alanine substituted in the cytosol. anteisoheptadecanoyl-lipoteichoic acid synthesis (n=24), unlinked, D-alanine substituted, encoded by 1423774_._3_._peg_._691.
- 24 UDP-N-acetylglucosamine + Anteisoheptadecanoyllipoteichoic acid (n=24), linked, unsubstituted → 24 UDP + Anteisoheptadecanoyllipoteichoic acid (n=24), linked, N-acetyl-D-glucosamine in the cytosol. anteisoheptadecanoyl-lipoteichoic acid synthesis (n=24), linked, N-acetylglucosamine substituted (EC 2.7.8.-), no gene assigned.
- 2 H+ + Glycerol-3-phosphate + ocdca → H2O + 2-octadecanoyl-sn-glycerol 3-phosphate in the cytosol. Lysophospholipase L2 (2-acylglycerophosphotidate, n-C18:0) (EC 3.1.1.5), no gene assigned.
- H+ + ocdca + 2-octadecanoyl-sn-glycerol 3-phosphate → H2O + 1,2-dioctadecanoyl-sn-glycerol 3-phosphate in the cytosol. Phospholipase A1 (phosphatidate, n-C18:0) (periplasm) (EC 3.1.1.32), no gene assigned.
- CTP + 1,2-dioctadecanoyl-sn-glycerol 3-phosphate ⇌ PPi + H+ + CDP-1,2-dioctadecanoylglycerol in the cytosol. CDP-diacylglycerol synthetase (n-C18:0) (EC 2.7.7.41), encoded by 1423774_._3_._peg_._2255.
- H2O + 1,2-dioctadecanoyl-sn-glycerol 3-phosphate → Phosphate + H+ + 1,2-Diacyl-sn-glycerol dioctadecanoyl in the cytosol. Phosphatidate phosphatase (n-C18:0) (EC 3.1.3.4), no gene assigned.
- UDP-glucose + 1,2-Diacyl-sn-glycerol dioctadecanoyl → UDP + Monoglucosyl-1,2 distearoylglycerol in the cytosol. stearoyl-UDP-glucosyltransferase (monoglucosyl), no gene assigned.
- UDP-glucose + Monoglucosyl-1,2 distearoylglycerol → UDP + Diglucosyl-1,2 distearoylglycerol in the cytosol. stearoyl-UDP-glucosyltransferase (diglucosyl), no gene assigned.
- 24 CDPglycerol + Diglucosyl-1,2 distearoylglycerol → 24 CMP + 24 H+ + Stearoyllipoteichoic acid (n=24), linked, unsubstituted in the cytosol. stearoyl-lipoteichoic acid synthesis (n=24), linked, unsubstituted (EC 2.7.8.12), no gene assigned.
- 24 UDP-glucose + Stearoyllipoteichoic acid (n=24), linked, unsubstituted ⇌ 24 UDP + Stearoyllipoteichoic acid (n=24), linked, glucose substituted in the cytosol. stearoyl-lipoteichoic acid synthesis (n=24), linked, glucose substituted (EC 2.4.1.52), encoded by 1423774_._3_._peg_._1214.
- 24 ATP + 24 D-Alanine + Stearoyllipoteichoic acid (n=24), linked, unsubstituted → 24 PPi + 24 AMP + 48 H+ + Stearoyllipoteichoic acid (n=24), linked, D-alanine substituted in the cytosol. stearoyl-lipoteichoic acid synthesis (n=24), unlinked, D-alanine substituted, encoded by 1423774_._3_._peg_._691.
- 24 UDP-N-acetylglucosamine + Stearoyllipoteichoic acid (n=24), linked, unsubstituted → 24 UDP + Stearoyllipoteichoic acid (n=24), linked, N-acetyl-D-glucosamine in the cytosol. stearoyl-lipoteichoic acid synthesis (n=24), linked, N-acetylglucosamine substituted (EC 2.7.8.-), no gene assigned.
- Glycerol-3-phosphate + fa11coa → CoA + 1-isoheptadecanoyl-sn-glycerol 3-phosphate in the cytosol. isoheptadecanoyl-glycerol-3-phosphate O-acyltransferase (EC 2.3.1.15), no gene assigned.
- fa11coa + 1-isoheptadecanoyl-sn-glycerol 3-phosphate → CoA + H+ + 1,2-diisoheptadecanoyl-sn-glycerol 3-phosphate in the cytosol. isoheptadecanoyl-1-acylglycerol-3-phosphate O-acyltransferase (EC 2.3.1.51), no gene assigned.
- CTP + 1,2-diisoheptadecanoyl-sn-glycerol 3-phosphate ⇌ PPi + H+ + CDP-1,2-diisoheptadecanoylglycerol in the cytosol. isoheptadecanoyl-phosphatidate cytidylyltransferase (EC 2.7.7.41), encoded by 1423774_._3_._peg_._2255.
- L-Serine + CDP-1,2-diisoheptadecanoylglycerol → CMP + 2 H+ + Diisoheptadecanoylphosphatidylserine in the cytosol. isoheptadecanoyl-CDPdiacylglycerol-serine O-phosphatidyltransferase (EC 2.7.8.8), no gene assigned.
- 2 H+ + Diisoheptadecanoylphosphatidylserine → CO2 + Diisoheptadecanoylphosphatidylethanolamine in the cytosol. isoheptadecanoyl-phosphatidylserine decarboxylase (EC 4.1.1.65), no gene assigned.
- H2O + 1,2-diisoheptadecanoyl-sn-glycerol 3-phosphate → Phosphate + H+ + 1,2-Diisoheptadecanoyl-sn-glycerol in the cytosol. isoheptadecanoyl-phosphatidic acid phosphatase (EC 3.1.3.4), no gene assigned.
- UDP-glucose + 1,2-Diisoheptadecanoyl-sn-glycerol → UDP + Monoglucosyl-1,2 diisoheptadecanoylglycerol in the cytosol. isoheptadecanoyl-UDP-glucosyltransferase (monoglucosyl), no gene assigned.
- UDP-glucose + Monoglucosyl-1,2 diisoheptadecanoylglycerol → UDP + Diglucosyl-1,2 diisoheptadecanoylglycerol in the cytosol. isoheptadecanoyl-UDP-glucosyltransferase (diglucosyl), no gene assigned.
- 24 CDPglycerol + Diglucosyl-1,2 diisoheptadecanoylglycerol → 24 CMP + 24 H+ + Isoheptadecanoyllipoteichoic acid (n=24), linked, unsubstituted in the cytosol. isoheptadecanoyl-lipoteichoic acid synthesis (n=24), linked, unsubstituted (EC 2.7.8.12), no gene assigned.
- 24 UDP-glucose + Isoheptadecanoyllipoteichoic acid (n=24), linked, unsubstituted ⇌ 24 UDP + Isoheptadecanoyllipoteichoic acid (n=24), linked, glucose substituted in the cytosol. isoheptadecanoyl-lipoteichoic acid synthesis (n=24), linked, glucose substituted (EC 2.4.1.52), encoded by 1423774_._3_._peg_._1214.
- 24 ATP + 24 D-Alanine + Isoheptadecanoyllipoteichoic acid (n=24), linked, unsubstituted → 24 PPi + 24 AMP + 48 H+ + Isoheptadecanoyllipoteichoic acid (n=24), linked, D-alanine substituted in the cytosol. isoheptadecanoyl-lipoteichoic acid synthesis (n=24), unlinked, D-alanine substituted, encoded by 1423774_._3_._peg_._691.
- 24 UDP-N-acetylglucosamine + Isoheptadecanoyllipoteichoic acid (n=24), linked, unsubstituted → 24 UDP + Isoheptadecanoyllipoteichoic acid (n=24), linked, N-acetyl-D-glucosamine in the cytosol. isoheptadecanoyl-lipoteichoic acid synthesis (n=24), linked, N-acetylglucosamine substituted (EC 2.7.8.-), no gene assigned.
- NADH + H+ + Menaquinone 8 → NAD + Menaquinol 8 in the cytosol. NADH dehydrogenase (menaquinone-8 & 0 protons) (EC 1.6.5.3), encoded by 1423774_._3_._peg_._556.
- NADH + H+ + 2-Demethylmenaquinone 8 → NAD + 2-Demethylmenaquinol 8 in the cytosol. quinone reductase (EC 1.6.5.2, 1.6.5.3), encoded by 1423774_._3_._peg_._556.
- NAD + (R)-Mandelate ⇌ NADH + H+ + Benzoylformate in the cytosol. rxn02687 (EC 1.1.1.379, 1.2.1.-), encoded by 1423774_._3_._peg_._2044.
- ATP + Volemulose ⇌ ADP + Sedoheptulose 1-phosphate in the cytosol. ATP:sedoheptulose 1-phosphotransferase (EC 2.7.1.3), encoded by 1423774_._3_._peg_._2443.
- NADH + 2 H+ + Riboflavin ⇌ NAD + Reduced riboflavin in the cytosol. reduced-riboflavin:NAD+ oxidoreductase (EC 1.5.1.30, 1.5.1.41), encoded by 1423774_._3_._peg_._2176.
- H+ + ALCTT → CO2 + ACTN in the cytosol. 2-Acetolactate carboxy-lyase (EC 4.1.1.5), encoded by 1423774_._3_._peg_._440.
- NAD + TTP ⇌ NADP + H+ + dTDP in the cytosol. NAD kinase (dTTP) (EC 2.7.1.23), encoded by 1423774_._3_._peg_._803.
- H2O + gly-pro-L → Glycine + L-Proline in the cytosol. methionyl aminopeptidase, encoded by (1423774_._3_._peg_._314 or 1423774_._3_._peg_._989) or 1423774_._3_._peg_._909.
- ATP + CoA + fa4 → PPi + AMP + fa4coa in the cytosol. FACOAL150(anteiso) (EC 6.2.1.3), encoded by 1423774_._3_._peg_._1714 or 1423774_._3_._peg_._1721 or 1423774_._3_._peg_._278.
- CTP + 1,2-diisotetradecanoyl-sn-glycerol 3-phosphate ⇌ PPi + H+ + CDP-1,2-diisotetradecanoylglycerol in the cytosol. isotetradecanoyl-phosphatidate cytidylyltransferase (EC 2.7.7.41), encoded by 1423774_._3_._peg_._2255.
- L-Lactate + Ubiquinone-8 → Pyruvate + Ubiquinol-8 in the cytosol. lactate oxidation (EC 1.1.2.3), encoded by 1423774_._3_._peg_._2357 or 1423774_._3_._peg_._915 or 1423774_._3_._peg_._916.
- TPP + ALCTT ⇌ Pyruvate + 2-Hydroxyethyl-ThPP in the cytosol. 2-Acetolactate pyruvate-lyase (carboxylating) (EC 2.2.1.6), encoded by 1423774_._3_._peg_._439.
- H2O + H+ + Biuret ⇌ CO2 + NH3 + Urea in the cytosol. Biuret amidohydrolase (EC 3.5.1.84), encoded by 1423774_._3_._peg_._1587 or 1423774_._3_._peg_._433.
- 24 ATP + 24 D-Alanine + Isopentadecanoyllipoteichoic acid (n=24), linked, unsubstituted → 24 PPi + 24 AMP + 48 H+ + Isopentadecanoyllipoteichoic acid (n=24), linked, D-alanine substituted in the cytosol. isopentadecanoyl-lipoteichoic acid synthesis (n=24), unlinked, D-alanine substituted, encoded by 1423774_._3_._peg_._691.
- ATP + NH3 + Undecaprenyl-diphospho-N-acetylmuramoyl-(N-acetylglucosamine)-L-alanyl-D-glutamyl-L-lysyl-D-alanyl-D-alanine → ADP + Phosphate + H+ + Undecaprenyl-diphospho-N-acetylmuramoyl-(N-acetylglucosamine)-L-alanyl-D-glutaminyl-L-lysyl-D-alanyl-D-alanine in the cytosol. Undecaprenyl-diphospho-N-acetylmuramoyl-(N-acetylglucosamine)- (EC 6.3.1.2), encoded by 1423774_._3_._peg_._2733.
- H+ + dATP + GMP ⇌ GDP + dADP in the cytosol. guanylate kinase (GMP:dATP), encoded by 1423774_._3_._peg_._2183 or 1423774_._3_._peg_._2701.
- NAD + 5beta-Cholestane-3alpha,7alpha,26-triol ⇌ NADH + H+ + 3alpha,7alpha-Dihydroxy-5beta-cholestan-26-al in the cytosol. rxn03282 (EC 1.1.1.1), encoded by 1423774_._3_._peg_._1011 or 1423774_._3_._peg_._138 or 1423774_._3_._peg_._1521 or 1423774_._3_._peg_._2395 or 1423774_._3_._peg_._2582.
- H2O + Brachiose → 2 D-Glucose in the cytosol. Isomaltose 6-alpha-D-glucanohydrolase (EC 3.2.1.10), encoded by 1423774_._3_._peg_._1749 or 1423774_._3_._peg_._202.
- H2O + Maltopentaose ⇌ D-Glucose + Maltotetraose in the cytosol. Maltodextrin glucosidase (maltopentaose), encoded by 1423774_._3_._peg_._1749 or 1423774_._3_._peg_._202.
- H2O + Maltohexaose ⇌ D-Glucose + Maltopentaose in the cytosol. Maltodextrin glucosidase (maltohexaose), encoded by 1423774_._3_._peg_._1749 or 1423774_._3_._peg_._202.
- H2O + Maltotetraose ⇌ D-Glucose + Amylotriose in the cytosol. Maltodextrin glucosidase (maltotetraose), encoded by 1423774_._3_._peg_._1749 or 1423774_._3_._peg_._202.
- D-Glucose ⇌ D-Fructose in the cytosol. D-glucose aldose-ketose-isomerase (EC 5.3.1.5), encoded by 1423774_._3_._peg_._2512.
- ATP + D-Fructose ⇌ ADP + H+ + D-fructose-6-phosphate in the cytosol. ATP:D-fructose 6-phosphotransferase (EC 2.7.1.1, 2.7.1.4), encoded by 1423774_._3_._peg_._2117.
- ITP + D-fructose-6-phosphate ⇌ H+ + IDP + D-fructose-1,6-bisphosphate in the cytosol. ITP:D-fructose-6-phosphate 1-phosphotransferase (EC 2.7.1.11), encoded by 1423774_._3_._peg_._1494.
- UTP + D-fructose-6-phosphate ⇌ UDP + H+ + D-fructose-1,6-bisphosphate in the cytosol. UTP:D-fructose-6-phosphate 1-phosphotransferase (EC 2.7.1.11), encoded by 1423774_._3_._peg_._1494.
- ADP + D-fructose-6-phosphate ⇌ AMP + 2 H+ + D-fructose-1,6-bisphosphate in the cytosol. ADP:D-fructose-6-phosphate 1-phosphotransferase (EC 2.7.1.146), encoded by 1423774_._3_._peg_._1198.
- CTP + D-fructose-6-phosphate ⇌ H+ + CDP + D-fructose-1,6-bisphosphate in the cytosol. CTP:D-fructose-6-phosphate 1-phosphotransferase (EC 2.7.1.11), encoded by 1423774_._3_._peg_._1494.